# Pyrimidine Deoxyribonucleosides Degradation (SMP0502089)

Organism: Eikenella corrodens ATCC 23834
Category: Metabolite Pathway / Metabolic
Propagated by homology from SMP0002075

## Summary
The degradation of deoxycytidine starts with deoxycytidine being introduced into the cytosol through either a nupG or nupC symporter. Once inside, it can can be degrade through water,a hydrogen ion and a deoxycytidien deaminsa resultin in the release of a ammonium and a a deoxyuridine. The deoxyuridine is then degraded through a uracil phosphorylase resulting in the release of a deoxyribose 1-phosphate and a uracil. The degradation of thymidine starts with thymidine being introduced into the cytosol through either a nupG or nupC symporter. Thymidine is then degrades through a phosphorylase resulting in the release of a thymine and a deoxyribose 1-phosphate.

## Proteins
Transporter; Phosphoheptose isomerase; DNA ligase

## Genes in the diagram
EIKCOROL_02100, EIKCOROL_00015, gmhA, EIKCOROL_01744

## Compounds and other labels in the diagram
Ammonium; Deoxycytidine; Deoxyribose 1-phosphate; Deoxyuridine; Hydrogen Ion; Phosphate; Protein; Thymidine; Thymine; Uracil; Water